# Carbon fixation in photosynthetic organisms - Sphingobium indicum UT26S
KEGG pathway sjp00710
Organism: Sphingobium indicum UT26S (Prokaryotes > Bacteria > Alphaproteobacteria > Sphingobium)
The steps and any description are KEGG's general ones. This genome's genes are matched to them by orthology.
Class: Metabolism > Energy metabolism

CAM (Crassulacean acid metabolism), dark (module M00168, complete in this genome):
(1) Phosphoenolpyruvate + CO2 => Oxaloacetate. Orthophosphate + Oxaloacetate <=> H2O + Phosphoenolpyruvate + CO2 (R00345, EC 4.1.1.31). Catalysed by phosphoenolpyruvate carboxylase: ppc (SJA_C1-33580).
(2) Oxaloacetate => (S)-Malate. (S)-Malate + NAD+ <=> Oxaloacetate + NADH + H+ (R00342, EC 1.1.1.37). Catalysed by malate dehydrogenase: mdh (SJA_C1-24340).

CAM (Crassulacean acid metabolism), light (module M00169, complete in this genome):
(1) (S)-Malate <=> Pyruvate + CO2. (S)-Malate + NADP+ <=> Pyruvate + CO2 + NADPH + H+ (R00216, EC 1.1.1.40). Catalysed by malate dehydrogenase (oxaloacetate-decarboxylating)(NADP+): maeB (SJA_C1-21620), maeB (SJA_C1-35000).
(2) Pyruvate => Phosphoenolpyruvate. ATP + Pyruvate + Orthophosphate <=> AMP + Phosphoenolpyruvate + Diphosphate (R00206, EC 2.7.9.1). Catalysed by pyruvate, orthophosphate dikinase: ppdK (SJA_C1-17770).

Reductive pentose phosphate cycle (Calvin cycle) (module M00165, partly present):
(1) CO2 + D-Ribulose 1,5-bisphosphate => 3-Phospho-D-glycerate. Reaction R00024. No gene is listed for this step.
(2) 3-Phospho-D-glycerate => 3-Phospho-D-glyceroyl phosphate. ATP + 3-Phospho-D-glycerate <=> ADP + 3-Phospho-D-glyceroyl phosphate (R01512, EC 2.7.2.3). Catalysed by phosphoglycerate kinase: pgk (SJA_C1-13110).
(3) 3-Phospho-D-glyceroyl phosphate => D-Glyceraldehyde 3-phosphate. D-Glyceraldehyde 3-phosphate + Orthophosphate + NAD+ <=> 3-Phospho-D-glyceroyl phosphate + NADH + H+ (R01061, EC 1.2.1.12). Catalysed by glyceraldehyde 3-phosphate dehydrogenase (phosphorylating): gapD (SJA_C1-13100).
(4) D-Glyceraldehyde 3-phosphate <=> Glycerone phosphate (R01015, EC 5.3.1.1). Catalysed by triosephosphate isomerase (TIM): tpiA (SJA_C1-16120).
(5) D-Glyceraldehyde 3-phosphate + Glycerone phosphate => D-Fructose 1,6-bisphosphate. D-Fructose 1,6-bisphosphate <=> Glycerone phosphate + D-Glyceraldehyde 3-phosphate (R01068, EC 4.1.2.13). Catalysed by fructose-bisphosphate aldolase, class I: fbaB (SJA_C1-13130).
(6) D-Fructose 1,6-bisphosphate => D-Fructose 6-phosphate. D-Fructose 1,6-bisphosphate + H2O <=> D-Fructose 6-phosphate + Orthophosphate (R00762, EC 3.1.3.11). Catalysed by fructose-1,6-bisphosphatase I: fbp (SJA_C1-11490); fructose-1,6-bisphosphatase II / sedoheptulose-1,7-bisphosphatase: glpX (SJA_C1-07270).
(7) D-Fructose 6-phosphate + D-Glyceraldehyde 3-phosphate <=> D-Erythrose 4-phosphate + D-Xylulose 5-phosphate (R01067, EC 2.2.1.1). Catalysed by transketolase: tktA (SJA_C1-13090).
(8) D-Erythrose 4-phosphate + Glycerone phosphate => Sedoheptulose 1,7-bisphosphate. Sedoheptulose 1,7-bisphosphate <=> Glycerone phosphate + D-Erythrose 4-phosphate (R01829, EC 4.1.2.13). Catalysed by fructose-bisphosphate aldolase, class I: fbaB.
(9) From the product of step 7: D-Erythrose 4-phosphate + D-Fructose 6-phosphate => Sedoheptulose 7-phosphate + D-Glyceraldehyde 3-phosphate. Sedoheptulose 7-phosphate + D-Glyceraldehyde 3-phosphate <=> D-Erythrose 4-phosphate + D-Fructose 6-phosphate (R08575, EC 2.2.1.2). Catalysed by transaldolase: talA (SJA_C1-26760).
(10) From the product of step 8: Sedoheptulose 1,7-bisphosphate => Sedoheptulose 7-phosphate. Sedoheptulose 1,7-bisphosphate + H2O <=> Sedoheptulose 7-phosphate + Orthophosphate (R01845, EC 3.1.3.11, 3.1.3.37). Catalysed by fructose-1,6-bisphosphatase II / sedoheptulose-1,7-bisphosphatase: glpX.
(11) Sedoheptulose 7-phosphate + D-Glyceraldehyde 3-phosphate <=> D-Ribose 5-phosphate + D-Xylulose 5-phosphate (R01641, EC 2.2.1.1). Catalysed by transketolase: tktA.
(12) D-Ribose 5-phosphate <=> D-Ribulose 5-phosphate (R01056, EC 5.3.1.6). Catalysed by ribose 5-phosphate isomerase B: rpiB (SJA_C1-21780).
(13) From the product of step 11: D-Xylulose 5-phosphate => D-Ribulose 5-phosphate. D-Ribulose 5-phosphate <=> D-Xylulose 5-phosphate (R01529, EC 5.1.3.1). Catalysed by ribulose-phosphate 3-epimerase: rpe (SJA_C1-02510).
(14) D-Ribulose 5-phosphate => D-Ribulose 1,5-bisphosphate. Reaction R01523. No gene is listed for this step.

Further reactions:
- Oxaloacetate => Phosphoenolpyruvate. ATP + Oxaloacetate <=> ADP + Phosphoenolpyruvate + CO2 (R00341, EC 4.1.1.49). Catalysed by phosphoenolpyruvate carboxykinase (ATP): pckA (SJA_C1-10820).

Modules complete in this genome:
- CAM (Crassulacean acid metabolism), dark (M00168)
- CAM (Crassulacean acid metabolism), light (M00169)
